Organism: Pannonibacter phragmitetus 31801, genome GCF_001484065.1 (Alphaproteobacteria); 15 of 15 orthologous groups of one pathway present.

- NuoB, NADH:ubiquinone oxidoreductase 20 kD subunit (chain B) or related Fe-S oxidoreductase (COG0377; EC 7.1.1.2): APZ00_RS17495 (WP_050473199.1, 193 aa)
  a ubiquinone + NADH + 5 H(+)(in) = a ubiquinol + NAD(+) + 4 H(+)(out)
- NuoD, NADH:ubiquinone oxidoreductase 49 kD subunit (chain D) (COG0649; EC 7.1.1.2): APZ00_RS17505 (WP_058899695.1, 394 aa)
  a ubiquinone + NADH + 5 H(+)(in) = a ubiquinol + NAD(+) + 4 H(+)(out)
- NuoK, NADH:ubiquinone oxidoreductase subunit 11 or 4L (chain K) (COG0713; EC 7.1.1.2): APZ00_RS17550 (WP_019964668.1, 102 aa)
  a ubiquinone + NADH + 5 H(+)(in) = a ubiquinol + NAD(+) + 4 H(+)(out)
- NuoA, NADH:ubiquinone oxidoreductase subunit 3 (chain A) (COG0838; EC 7.1.1.2): APZ00_RS17490 (WP_026355734.1, 121 aa)
  a ubiquinone + NADH + 5 H(+)(in) = a ubiquinol + NAD(+) + 4 H(+)(out)
- NuoJ, NADH:ubiquinone oxidoreductase subunit 6 (chain J) (COG0839; EC 7.1.1.2): APZ00_RS17545 (WP_050473207.1, 204 aa)
  a ubiquinone + NADH + 5 H(+)(in) = a ubiquinol + NAD(+) + 4 H(+)(out)
- NuoC, NADH:ubiquinone oxidoreductase 27 kD subunit (chain C) (COG0852; EC 7.1.1.2): APZ00_RS17500 (WP_050473200.1, 201 aa)
  a ubiquinone + NADH + 5 H(+)(in) = a ubiquinol + NAD(+) + 4 H(+)(out)
- NuoH, NADH:ubiquinone oxidoreductase subunit 1 (chain H) (COG1005; EC 7.1.1.2): APZ00_RS17530 (WP_050473206.1, 349 aa)
  a ubiquinone + NADH + 5 H(+)(in) = a ubiquinol + NAD(+) + 4 H(+)(out)
- NuoN, NADH:ubiquinone oxidoreductase subunit 2 (chain N) (COG1007; EC 7.1.1.2): APZ00_RS17565 (WP_058899700.1, 480 aa)
  a ubiquinone + NADH + 5 H(+)(in) = a ubiquinol + NAD(+) + 4 H(+)(out)
- NuoM, NADH:ubiquinone oxidoreductase subunit 4 (chain M) (COG1008; EC 7.1.1.2): APZ00_RS17560 (WP_058899699.1, 511 aa)
  a ubiquinone + NADH + 5 H(+)(in) = a ubiquinol + NAD(+) + 4 H(+)(out)
- NuoL, Membrane H+-translocase/NADH:ubiquinone oxidoreductase subunit 5 (chain L)/Multisubunit Na+/H+ antiporter, MnhA subunit (COG1009; EC 7.1.1.2): APZ00_RS08590 (WP_058898672.1, 558 aa), APZ00_RS12085 (WP_058899053.1, 787 aa), APZ00_RS17555 (WP_058900794.1, 675 aa), APZ00_RS23315 (WP_058900376.1, 792 aa)
  a ubiquinone + NADH + 5 H(+)(in) = a ubiquinol + NAD(+) + 4 H(+)(out)
- NuoG, NADH dehydrogenase/NADH:ubiquinone oxidoreductase 75 kD subunit (chain G) (COG1034; EC 7.1.1.2): APZ00_RS17525 (WP_058899698.1, 689 aa)
  a ubiquinone + NADH + 5 H(+)(in) = a ubiquinol + NAD(+) + 4 H(+)(out)
- NuoI, Formate hydrogenlyase subunit 6/NADH:ubiquinone oxidoreductase 23 kD subunit (chain I) (COG1143; EC 7.1.1.2): APZ00_RS17540 (WP_019964670.1, 162 aa)
  a ubiquinone + NADH + 5 H(+)(in) = a ubiquinol + NAD(+) + 4 H(+)(out)
- NuoF, NADH:ubiquinone oxidoreductase, NADH-binding 51 kD subunit (chain F) (COG1894; EC 7.1.1.2): APZ00_RS17195 (WP_058899667.1, 514 aa), APZ00_RS17520 (WP_050473203.1, 433 aa)
  a ubiquinone + NADH + 5 H(+)(in) = a ubiquinol + NAD(+) + 4 H(+)(out)
- NuoE, NADH:ubiquinone oxidoreductase 24 kD subunit (chain E) (COG1905; EC 7.1.1.2): APZ00_RS17200 (WP_058899668.1, 159 aa), APZ00_RS17515 (WP_058899697.1, 268 aa)
  a ubiquinone + NADH + 5 H(+)(in) = a ubiquinol + NAD(+) + 4 H(+)(out)
- NDUFA12, NADH:ubiquinone oxidoreductase NDUFA12 subunit (Leigh syndrome) (COG3761): APZ00_RS19110 (WP_050475204.1, 128 aa)

Pathway or system: NADH dehydrogenase.
